Regulon: GSVIVG01031341001 targets (part 2 of 2)
Species: Vitis vinifera
Database: PlantRegMap
Method: promoter scan with the factor's binding motif, no further support

Genes with the motif in their promoter, continued:
GSVIVG01031177001, GSVIVG01030123001, GSVIVG01000226001, GSVIVG01015369001, GSVIVG01030119001, GSVIVG01010790001, GSVIVG01025604001, GSVIVG01016897001, GSVIVG01000074001, GSVIVG01024045001, GSVIVG01006802001, GSVIVG01034328001, GSVIVG01023831001, GSVIVG01017888001, GSVIVG01032533001, GSVIVG01006217001, GSVIVG01024295001, GSVIVG01020178001, GSVIVG01022163001, GSVIVG01011928001, GSVIVG01015028001, GSVIVG01023017001, GSVIVG01031897001, GSVIVG01026872001, GSVIVG01020840001,
GSVIVG01008095001, GSVIVG01007738001, GSVIVG01037888001, GSVIVG01029160001, GSVIVG01004437001, GSVIVG01018010001, GSVIVG01037394001, GSVIVG01001293001, GSVIVG01028155001, GSVIVG01018428001, GSVIVG01021170001, GSVIVG01026570001, GSVIVG01015573001, GSVIVG01031160001, GSVIVG01008065001, GSVIVG01029833001, GSVIVG01009833001, GSVIVG01026485001, GSVIVG01001693001, GSVIVG01018664001, GSVIVG01036285001, GSVIVG01014138001, GSVIVG01037337001, GSVIVG01029951001, GSVIVG01025039001,
GSVIVG01027306001, GSVIVG01009325001, GSVIVG01019876001, GSVIVG01016131001, GSVIVG01036668001, GSVIVG01009070001, GSVIVG01019753001, GSVIVG01009829001, GSVIVG01008343001, GSVIVG01031354001, GSVIVG01019048001, GSVIVG01037186001, GSVIVG01027451001, GSVIVG01019705001, GSVIVG01012634001, GSVIVG01010448001, GSVIVG01036002001, GSVIVG01029481001, GSVIVG01033928001, GSVIVG01035801001, GSVIVG01030969001, GSVIVG01017944001, GSVIVG01027218001, GSVIVG01036247001, GSVIVG01007896001,
GSVIVG01006769001, GSVIVG01009376001, GSVIVG01028142001, GSVIVG01034552001, GSVIVG01001971001, GSVIVG01019746001, GSVIVG01009678001, GSVIVG01029470001, GSVIVG01021099001, GSVIVG01015548001, GSVIVG01002271001, GSVIVG01027065001, GSVIVG01007891001, GSVIVG01032427001, GSVIVG01009299001, GSVIVG01032675001, GSVIVG01015139001, GSVIVG01014994001, GSVIVG01011011001, GSVIVG01034992001, GSVIVG01020990001, GSVIVG01013406001, GSVIVG01016965001, GSVIVG01033474001, GSVIVG01007370001,
GSVIVG01031076001, GSVIVG01037618001, GSVIVG01031734001, GSVIVG01008978001, GSVIVG01035109001, GSVIVG01038184001, GSVIVG01020843001, GSVIVG01007721001, GSVIVG01021271001, GSVIVG01032189001, GSVIVG01032657001, GSVIVG01008867001, GSVIVG01016479001, GSVIVG01021589001, GSVIVG01010781001, GSVIVG01022605001, GSVIVG01022927001, GSVIVG01004003001, GSVIVG01011489001, GSVIVG01034073001, GSVIVG01003961001, GSVIVG01017090001, GSVIVG01027586001, GSVIVG01008556001, GSVIVG01036052001,
GSVIVG01030339001, GSVIVG01025703001, GSVIVG01018513001, GSVIVG01018093001, GSVIVG01029248001, GSVIVG01003309001, GSVIVG01001974001, GSVIVG01000391001, GSVIVG01000665001, GSVIVG01013771001, GSVIVG01006002001, GSVIVG01030565001, GSVIVG01036430001, GSVIVG01020632001, GSVIVG01005138001, GSVIVG01003804001, GSVIVG01021970001, GSVIVG01023033001, GSVIVG01031535001, GSVIVG01026770001, GSVIVG01025210001, GSVIVG01019720001, GSVIVG01029164001, GSVIVG01009904001, GSVIVG01009894001,
GSVIVG01016532001, GSVIVG01015851001, GSVIVG01027428001, GSVIVG01028651001, GSVIVG01024264001, GSVIVG01005135001, GSVIVG01005668001, GSVIVG01014514001, GSVIVG01024455001, GSVIVG01035298001, GSVIVG01014535001, GSVIVG01032934001, GSVIVG01008253001, GSVIVG01011817001, GSVIVG01023048001, GSVIVG01025081001, GSVIVG01038467001, GSVIVG01008404001, GSVIVG01029981001, GSVIVG01025251001, GSVIVG01037718001, GSVIVG01018009001, GSVIVG01032536001, GSVIVG01014668001, GSVIVG01038568001,
GSVIVG01028973001, GSVIVG01024736001, GSVIVG01031170001, GSVIVG01015005001, GSVIVG01017340001, GSVIVG01015515001, GSVIVG01024739001, GSVIVG01027464001, GSVIVG01011232001, GSVIVG01032658001, GSVIVG01038635001, GSVIVG01003391001, GSVIVG01020112001, GSVIVG01033811001, GSVIVG01018757001, GSVIVG01020674001, GSVIVG01014725001, GSVIVG01013547001, GSVIVG01018038001, GSVIVG01027475001, GSVIVG01019444001, GSVIVG01033715001, GSVIVG01015601001, GSVIVG01015356001, GSVIVG01012300001,
GSVIVG01015465001, GSVIVG01030508001, GSVIVG01035425001, GSVIVG01019073001, GSVIVG01013761001, GSVIVG01029176001, GSVIVG01012206001, GSVIVG01024400001, GSVIVG01009805001, GSVIVG01010127001, GSVIVG01025485001, GSVIVG01004070001, GSVIVG01003713001, GSVIVG01000459001, GSVIVG01020852001, GSVIVG01013411001, GSVIVG01018120001, GSVIVG01022100001, GSVIVG01035600001, GSVIVG01033471001, GSVIVG01037111001, GSVIVG01028143001, GSVIVG01007719001, GSVIVG01001047001, GSVIVG01007810001,
GSVIVG01033801001, GSVIVG01000917001, GSVIVG01019249001, GSVIVG01029945001, GSVIVG01010075001, GSVIVG01009955001, GSVIVG01020183001, GSVIVG01016403001, GSVIVG01014347001, GSVIVG01016189001, GSVIVG01015223001, GSVIVG01032994001, GSVIVG01003216001, GSVIVG01011993001, GSVIVG01020867001, GSVIVG01006720001, GSVIVG01024021001, GSVIVG01038560001, GSVIVG01037829001, GSVIVG01010327001, GSVIVG01010734001, GSVIVG01019464001, GSVIVG01000819001, GSVIVG01038372001, GSVIVG01038181001,
GSVIVG01024439001, GSVIVG01025365001, GSVIVG01026279001, GSVIVG01031195001, GSVIVG01010306001, GSVIVG01036614001, GSVIVG01022941001, GSVIVG01034575001, GSVIVG01001350001, GSVIVG01014450001, GSVIVG01013135001, GSVIVG01025248001, GSVIVG01031339001, GSVIVG01008528001, GSVIVG01012690001, GSVIVG01020484001, GSVIVG01033559001, GSVIVG01013379001, GSVIVG01030472001, GSVIVG01001349001, GSVIVG01007985001, GSVIVG01012733001, GSVIVG01033476001, GSVIVG01009590001, GSVIVG01036376001,
GSVIVG01013689001, GSVIVG01008445001, GSVIVG01011626001, GSVIVG01022087001, GSVIVG01026978001, GSVIVG01003212001, GSVIVG01027440001, GSVIVG01022212001, GSVIVG01025001001, GSVIVG01017031001, GSVIVG01016311001, GSVIVG01001005001, GSVIVG01007373001, GSVIVG01015672001, GSVIVG01030897001, GSVIVG01005282001, GSVIVG01027818001, GSVIVG01018924001, GSVIVG01030113001, GSVIVG01029957001, GSVIVG01010980001, GSVIVG01019205001, GSVIVG01025170001, GSVIVG01008519001, GSVIVG01016255001,
GSVIVG01016288001, GSVIVG01022237001, GSVIVG01010789001, GSVIVG01029937001, GSVIVG01016398001, GSVIVG01012746001, GSVIVG01036628001, GSVIVG01018105001, GSVIVG01037188001, GSVIVG01003677001, GSVIVG01028843001, GSVIVG01012615001, GSVIVG01006347001, GSVIVG01035416001, GSVIVG01004915001, GSVIVG01019563001, GSVIVG01035791001, GSVIVG01018787001, GSVIVG01021954001, GSVIVG01004064001, GSVIVG01033973001, GSVIVG01038570001, GSVIVG01009344001, GSVIVG01010252001, GSVIVG01008494001,
GSVIVG01014320001, GSVIVG01037192001, GSVIVG01019631001, GSVIVG01015071001, GSVIVG01021790001, GSVIVG01024030001, GSVIVG01019227001, GSVIVG01004004001, GSVIVG01001830001, GSVIVG01008311001, GSVIVG01030230001, GSVIVG01024303001, GSVIVG01001098001, GSVIVG01015140001, GSVIVG01018032001, GSVIVG01033074001, GSVIVG01008663001, GSVIVG01028371001, GSVIVG01012853001, GSVIVG01000534001, GSVIVG01023966001, GSVIVG01031191001, GSVIVG01020808001, GSVIVG01024284001, GSVIVG01002031001,
GSVIVG01022966001, GSVIVG01029021001, GSVIVG01018842001, GSVIVG01023939001, GSVIVG01007559001, GSVIVG01002667001, GSVIVG01019734001, GSVIVG01010343001, GSVIVG01026607001, GSVIVG01012805001, GSVIVG01017341001, GSVIVG01017799001, GSVIVG01014551001, GSVIVG01024299001, GSVIVG01028636001, GSVIVG01005266001, GSVIVG01018025001, GSVIVG01006638001, GSVIVG01005852001, GSVIVG01033875001, GSVIVG01001491001, GSVIVG01000036001, GSVIVG01038685001, GSVIVG01010102001, GSVIVG01024276001,
GSVIVG01024288001, GSVIVG01030615001, GSVIVG01034675001, GSVIVG01033098001, GSVIVG01014858001, GSVIVG01034181001, GSVIVG01001980001, GSVIVG01030092001, GSVIVG01004797001, GSVIVG01012952001, GSVIVG01014605001, GSVIVG01019374001, GSVIVG01011484001, GSVIVG01021854001, GSVIVG01027022001, GSVIVG01017787001, GSVIVG01032560001, GSVIVG01019890001, GSVIVG01034506001, GSVIVG01037751001, GSVIVG01028336001, GSVIVG01028787001, GSVIVG01029392001, GSVIVG01033277001, GSVIVG01008802001,
GSVIVG01015879001, GSVIVG01027028001, GSVIVG01031826001, GSVIVG01023846001, GSVIVG01029976001, GSVIVG01035506001, GSVIVG01034012001, GSVIVG01018283001, GSVIVG01000117001, GSVIVG01033868001, GSVIVG01036955001, GSVIVG01029243001, GSVIVG01028852001, GSVIVG01015211001, GSVIVG01033879001, GSVIVG01006035001, GSVIVG01000648001, GSVIVG01012935001, GSVIVG01008140001, GSVIVG01019126001, GSVIVG01022868001, GSVIVG01033391001, GSVIVG01012716001, GSVIVG01000024001, GSVIVG01003900001,
GSVIVG01028702001, GSVIVG01008991001, GSVIVG01000037001, GSVIVG01037005001, GSVIVG01037343001, GSVIVG01003648001, GSVIVG01011083001, GSVIVG01006270001, GSVIVG01036139001, GSVIVG01022058001, GSVIVG01029567001, GSVIVG01009519001, GSVIVG01012581001, GSVIVG01016135001, GSVIVG01017053001, GSVIVG01008001001, GSVIVG01000521001, GSVIVG01007763001, GSVIVG01025389001, GSVIVG01024349001, GSVIVG01034067001, GSVIVG01012838001, GSVIVG01003280001, GSVIVG01002125001, GSVIVG01030496001,
GSVIVG01024377001, GSVIVG01007889001, GSVIVG01019461001, GSVIVG01008291001, GSVIVG01016306001, GSVIVG01032997001, GSVIVG01029878001, GSVIVG01032948001, GSVIVG01017493001, GSVIVG01036602001, GSVIVG01026080001, GSVIVG01012112001, GSVIVG01017822001, GSVIVG01000309001, GSVIVG01022072001, GSVIVG01026630001, GSVIVG01014501001, GSVIVG01025813001, GSVIVG01017683001, GSVIVG01032502001, GSVIVG01007577001, GSVIVG01000518001, GSVIVG01009059001, GSVIVG01007520001, GSVIVG01032171001,
GSVIVG01018024001, GSVIVG01015897001, GSVIVG01011984001, GSVIVG01036735001, GSVIVG01024294001, GSVIVG01022623001, GSVIVG01019135001, GSVIVG01024886001, GSVIVG01006721001, GSVIVG01015218001, GSVIVG01025384001, GSVIVG01027917001, GSVIVG01037650001, GSVIVG01027967001, GSVIVG01016705001, GSVIVG01028036001, GSVIVG01012212001, GSVIVG01024057001, GSVIVG01011833001, GSVIVG01028220001, GSVIVG01020782001, GSVIVG01037776001, GSVIVG01037272001, GSVIVG01028265001, GSVIVG01012301001,
GSVIVG01024569001, GSVIVG01032121001, GSVIVG01007152001, GSVIVG01034350001, GSVIVG01000107001, GSVIVG01021960001, GSVIVG01008919001, GSVIVG01018745001, GSVIVG01003749001, GSVIVG01027412001, GSVIVG01009974001, GSVIVG01027676001, GSVIVG01034748001, GSVIVG01030216001, GSVIVG01003472001, GSVIVG01022620001, GSVIVG01008252001, GSVIVG01026650001, GSVIVG01008238001, GSVIVG01019841001, GSVIVG01032750001, GSVIVG01006619001, GSVIVG01026105001, GSVIVG01020139001, GSVIVG01036091001,
GSVIVG01030284001, GSVIVG01016621001, GSVIVG01023093001, GSVIVG01021715001, GSVIVG01010538001, GSVIVG01011201001, GSVIVG01023433001, GSVIVG01013182001, GSVIVG01004776001, GSVIVG01024056001, GSVIVG01013991001, GSVIVG01001127001, GSVIVG01032731001, GSVIVG01025914001, GSVIVG01023902001, GSVIVG01008997001, GSVIVG01019193001, GSVIVG01014641001, GSVIVG01028598001, GSVIVG01026468001, GSVIVG01005339001, GSVIVG01036058001, GSVIVG01014637001, GSVIVG01033962001, GSVIVG01014172001,
GSVIVG01001833001, GSVIVG01027126001, GSVIVG01009914001, GSVIVG01028249001, GSVIVG01038651001, GSVIVG01021812001, GSVIVG01033870001, GSVIVG01023283001, GSVIVG01029918001, GSVIVG01015544001, GSVIVG01005196001, GSVIVG01016810001, GSVIVG01018042001, GSVIVG01009631001, GSVIVG01020678001, GSVIVG01034309001, GSVIVG01011976001, GSVIVG01015553001, GSVIVG01014745001, GSVIVG01007119001, GSVIVG01019917001, GSVIVG01005692001, GSVIVG01019452001, GSVIVG01009933001, GSVIVG01028463001,
GSVIVG01019442001, GSVIVG01004086001, GSVIVG01022304001, GSVIVG01015120001, GSVIVG01037851001, GSVIVG01005996001, GSVIVG01016197001, GSVIVG01027431001, GSVIVG01009495001, GSVIVG01037256001, GSVIVG01014319001, GSVIVG01032443001, GSVIVG01015952001, GSVIVG01016909001, GSVIVG01025827001, GSVIVG01024409001, GSVIVG01031390001, GSVIVG01000517001, GSVIVG01001120001, GSVIVG01007787001, GSVIVG01004117001, GSVIVG01025823001, GSVIVG01004839001, GSVIVG01034993001, GSVIVG01011620001,
GSVIVG01027673001, GSVIVG01023583001, GSVIVG01013340001, GSVIVG01022002001, GSVIVG01009040001, GSVIVG01022410001, GSVIVG01035689001, GSVIVG01028401001, GSVIVG01008560001, GSVIVG01003635001, GSVIVG01007533001, GSVIVG01008505001, GSVIVG01019927001, GSVIVG01022036001, GSVIVG01001473001, GSVIVG01010525001, GSVIVG01011076001, GSVIVG01024570001, GSVIVG01026133001, GSVIVG01034955001, GSVIVG01027398001, GSVIVG01024936001, GSVIVG01029507001, GSVIVG01031764001, GSVIVG01010911001,
GSVIVG01002619001, GSVIVG01032468001, GSVIVG01009685001, GSVIVG01035833001, GSVIVG01032503001, GSVIVG01019426001, GSVIVG01032065001, GSVIVG01000724001, GSVIVG01015277001, GSVIVG01027617001, GSVIVG01027701001, GSVIVG01016773001, GSVIVG01011524001, GSVIVG01027081001, GSVIVG01028205001, GSVIVG01021525001, GSVIVG01021263001, GSVIVG01029906001, GSVIVG01017857001, GSVIVG01018438001, GSVIVG01026062001, GSVIVG01014250001, GSVIVG01007635001, GSVIVG01030942001, GSVIVG01028495001,
GSVIVG01034822001, GSVIVG01015214001, GSVIVG01016265001, GSVIVG01018339001, GSVIVG01016065001, GSVIVG01010457001, GSVIVG01024761001, GSVIVG01016655001, GSVIVG01011894001, GSVIVG01018586001, GSVIVG01020532001, GSVIVG01001509001, GSVIVG01010318001, GSVIVG01008908001, GSVIVG01008716001, GSVIVG01027161001, GSVIVG01029938001, GSVIVG01014534001, GSVIVG01003310001, GSVIVG01036627001, GSVIVG01031884001, GSVIVG01037014001, GSVIVG01002895001, GSVIVG01013014001, GSVIVG01010007001,
GSVIVG01007850001, GSVIVG01011434001, GSVIVG01005134001, GSVIVG01028266001, GSVIVG01029558001, GSVIVG01018281001, GSVIVG01015490001, GSVIVG01037665001, GSVIVG01021261001, GSVIVG01004033001, GSVIVG01014368001, GSVIVG01031671001, GSVIVG01034828001, GSVIVG01026977001, GSVIVG01019105001, GSVIVG01007006001, GSVIVG01022487001, GSVIVG01019945001, GSVIVG01024668001, GSVIVG01009614001, GSVIVG01017525001, GSVIVG01037328001, GSVIVG01000834001, GSVIVG01023703001, GSVIVG01010209001,
GSVIVG01021924001, GSVIVG01017303001, GSVIVG01014301001, GSVIVG01024199001, GSVIVG01019201001, GSVIVG01021034001, GSVIVG01019159001, GSVIVG01012612001, GSVIVG01025491001, GSVIVG01000483001, GSVIVG01033892001, GSVIVG01030407001, GSVIVG01015514001, GSVIVG01034341001, GSVIVG01004021001, GSVIVG01016267001, GSVIVG01008664001, GSVIVG01025159001, GSVIVG01030116001, GSVIVG01018047001, GSVIVG01014326001, GSVIVG01027206001, GSVIVG01014749001, GSVIVG01035473001, GSVIVG01029601001,
GSVIVG01024375001, GSVIVG01009599001, GSVIVG01030674001, GSVIVG01008194001, GSVIVG01033365001, GSVIVG01023002001, GSVIVG01032425001, GSVIVG01031538001, GSVIVG01033020001, GSVIVG01034909001, GSVIVG01022835001, GSVIVG01026731001, GSVIVG01016196001, GSVIVG01019420001, GSVIVG01005827001, GSVIVG01024870001, GSVIVG01017186001, GSVIVG01023168001, GSVIVG01021975001, GSVIVG01018619001, GSVIVG01009881001, GSVIVG01032679001, GSVIVG01033840001, GSVIVG01012252001, GSVIVG01025630001,
GSVIVG01032392001, GSVIVG01008310001, GSVIVG01036604001, GSVIVG01036295001, GSVIVG01010015001, GSVIVG01028992001, GSVIVG01022285001, GSVIVG01013841001, GSVIVG01023164001, GSVIVG01003273001, GSVIVG01031004001, GSVIVG01037250001, GSVIVG01024846001, GSVIVG01016654001, GSVIVG01036464001, GSVIVG01010337001, GSVIVG01035986001, GSVIVG01026579001, GSVIVG01029124001, GSVIVG01036778001, GSVIVG01010530001, GSVIVG01035946001, GSVIVG01022335001, GSVIVG01005212001, GSVIVG01003611001,
GSVIVG01020210001, GSVIVG01022378001, GSVIVG01035407001, GSVIVG01028246001, GSVIVG01008526001, GSVIVG01032193001, GSVIVG01026602001, GSVIVG01032256001, GSVIVG01033293001, GSVIVG01035139001, GSVIVG01012657001, GSVIVG01003150001, GSVIVG01005193001, GSVIVG01000263001, GSVIVG01022764001, GSVIVG01036992001, GSVIVG01011766001, GSVIVG01021248001, GSVIVG01034874001, GSVIVG01025060001, GSVIVG01027703001, GSVIVG01018713001, GSVIVG01016933001, GSVIVG01018910001, GSVIVG01006045001,
GSVIVG01032374001, GSVIVG01021552001, GSVIVG01008889001, GSVIVG01013263001, GSVIVG01014238001, GSVIVG01010940001, GSVIVG01023161001, GSVIVG01004892001, GSVIVG01004060001, GSVIVG01025008001, GSVIVG01030213001, GSVIVG01020146001, GSVIVG01009158001, GSVIVG01009724001, GSVIVG01031970001, GSVIVG01002447001, GSVIVG01034175001, GSVIVG01000109001, GSVIVG01017691001, GSVIVG01021867001, GSVIVG01029514001, GSVIVG01003502001, GSVIVG01034241001, GSVIVG01028854001, GSVIVG01024554001,
GSVIVG01017996001, GSVIVG01030582001, GSVIVG01017675001, GSVIVG01030931001, GSVIVG01027154001, GSVIVG01008197001, GSVIVG01011780001, GSVIVG01014550001, GSVIVG01009796001, GSVIVG01004073001, GSVIVG01028295001, GSVIVG01015456001, GSVIVG01016220001, GSVIVG01003474001, GSVIVG01021152001, GSVIVG01012565001, GSVIVG01005714001, GSVIVG01022592001, GSVIVG01022872001, GSVIVG01022581001, GSVIVG01015136001, GSVIVG01026670001, GSVIVG01033976001, GSVIVG01019514001, GSVIVG01037693001,
GSVIVG01025418001, GSVIVG01016878001, GSVIVG01037596001, GSVIVG01031568001, GSVIVG01029435001, GSVIVG01016144001, GSVIVG01021830001, GSVIVG01025548001, GSVIVG01012633001
